Minicystis-rosea (paromita98/RECONSTRUCTION-OF-GENOME-SCALE-METABOLIC-MODEL): pyrimidine deoxyribonucleotides dephosphorylation
Organism: Minicystis rosea
15 reactions and 1 gene.

1. NAD+ phosphohydrolase, EC 3.6.1.22
   H2O + NAD -> 2 H+ + AMP + Nicotinamide ribonucleotide  (cytosol)
   Genes: NZ_CP016211_1_2247476_2246742
   KEGG R00103; MetaNetX MNXR101861

2. FAD nucleotidohydrolase, EC 3.6.1.9, 3.6.1.19
   H2O + FAD -> 2 H+ + AMP + FMN  (cytosol)
   KEGG R00160; MetaNetX MNXR99209

3. UDP-glucose glucophosphohydrolase, EC 3.6.1.9, 3.6.1.19
   H2O + UDP-glucose -> 2 H+ + UMP + Glucose-1-phosphate  (cytosol)
   MetaNetX MNXR105070

4. GTP diphosphohydrolase (diphosphate-forming), EC 3.6.1.9, 3.6.1.19
   H2O + GTP -> 2 H+ + PPi + GMP  (cytosol)
   KEGG R00426; MetaNetX MNXR102052

5. 3'-phosphoadenylyl-sulfate sulfohydrolase, EC 3.6.1.9, 3.6.1.19
   H2O + 3-phosphoadenylylsulfate -> 2 H+ + Adenosine 3-5-bisphosphate + Sulfate  (cytosol)
   KEGG R00507; MetaNetX MNXR102378

6. Uridine triphosphate pyrophosphohydrolase, EC 3.6.1.9, 3.6.1.19
   H2O + UTP -> 2 H+ + PPi + UMP  (cytosol)
   KEGG R00662; MetaNetX MNXR102055

7. Inosine 5'-triphosphate pyrophosphohydrolase, EC 3.6.1.9, 3.6.1.19
   H2O + ITP -> 2 H+ + PPi + IMP  (cytosol)
   KEGG R00720; MetaNetX MNXR102056

8. 2'-Deoxyguanosine 5'-triphosphate diphosphohydrolase, EC 3.6.1.9, 3.6.1.19
   H2O + dGTP -> 2 H+ + PPi + dGMP  (cytosol)
   KEGG R01855; MetaNetX MNXR102049

9. dUTP nucleotidohydrolase, EC 3.6.1.9, 3.6.1.19
   H2O + dUTP -> 2 H+ + PPi + dUMP  (cytosol)
   KEGG R02100; MetaNetX MNXR97822

10. XTP pyrophosphohydrolase, EC 3.6.1.9, 3.6.1.19
   H2O + XTP -> 2 H+ + PPi + XMP  (cytosol)
   KEGG R02720; MetaNetX MNXR102051

11. Deamino-NAD+ nucleotidohydrolase, EC 3.6.1.22
   H2O + Deamido-NAD -> 2 H+ + AMP + Nicotinate ribonucleotide  (cytosol)
   Genes: NZ_CP016211_1_2247476_2246742
   KEGG R03004; MetaNetX MNXR97624

12. Dephospho-CoA nucleotidohydrolase, EC 3.6.1.9, 3.6.1.19
   H2O + Dephospho-CoA -> 2 H+ + AMP + Phosphopantetheine  (cytosol)
   KEGG R03036; MetaNetX MNXR97763

13. 2'-Deoxyinosine-5'-triphosphate pyrophosphohydrolase, EC 3.6.1.9, 3.6.1.19
   H2O + dITP -> 2 H+ + PPi + dIMP  (cytosol)
   KEGG R03531; MetaNetX MNXR102050

14. Dinucleotide nucleotidohydrolase, EC 3.6.1.9, 3.6.1.19
   H2O + Dinucleotide -> 2 Mononucleotide  (cytosol)
   KEGG R00056; MetaNetX MNXR106363

15. inosine triphosphate pyrophosphatase, EC 3.6.1.9, 3.6.1.19
   H2O + 6-Thioinosine-5'-triphosphate -> H+ + PPi + 6-Thioinosine 5'-monophosphate  (cytosol)
   KEGG R08243; MetaNetX MNXR111800